# Glycosaminoglycan degradation - Cryptococcus deneoformans JEC21
KEGG pathway cne00531
Organism: Cryptococcus deneoformans JEC21 (Eukaryotes > Fungi > Basidiomycetes > Tremellomycetes)
Genes are placed on KEGG's reference pathway by orthology. The organism may not use every step.
Class: Metabolism > Glycan biosynthesis and metabolism

[Reactions]
* (Gal)1 (GlcNAc)2 (S)1 => (Gal)1 (GlcNAc)1 (S)1. G13074 + H2O <=> G01391 + N-Acetyl-D-glucosamine (R07809, EC 3.2.1.52). Catalysed by hexosaminidase: CNF03620.
* (Gal)1 (GlcNAc)2 (S)2 => (Gal)1 (GlcNAc)1 (S)1. G13073 + H2O <=> G01391 + N-Acetyl-D-glucosamine 6-sulfate (R07810, EC 3.2.1.52). Catalysed by hexosaminidase: CNF03620.
